A KEGG organism pathway
Organism: Acromyrmex echinatior (Panamanian leafcutter ant) (Eukaryotes > Animals > Insects > Hymenoptera)
Genes are placed on KEGG's reference pathway by orthology. The organism may not use every step.

[Genes]
OXA1L (105152073): mitochondrial inner membrane protein OXA1L [K03217]
Srp54k (105146763): signal recognition particle 54 kDa protein [K03106; EC 3.6.5.4]
Sec61alpha (105154433): protein transport protein Sec61 subunit alpha isoform 2 [K10956]
Sec61beta (105144569): protein transport protein Sec61 subunit beta [K09481]
105145535: protein transport protein Sec61 subunit gamma [K07342]
Trp1 (105149073): translocation protein SEC62 [K12275]
Sec63 (105147536): translocation protein SEC63 homolog [K09540]
Hsc70-3 (105149703): heat shock 70 kDa protein cognate 3 [K09490; EC 5.6.1.10]
Srp9 (105152812): signal recognition particle 9 kDa protein [K03109]
Srp14 (105144841): signal recognition particle 14 kDa protein [K03104]
Srp72 (105148218): signal recognition particle subunit SRP72 [K03108]
Srp68 (105155025): signal recognition particle subunit SRP68 [K03107]
Srp19 (105151057): signal recognition particle 19 kDa protein [K03105]
SrpRalpha (105152496): signal recognition particle receptor subunit alpha homolog isoform X1 [K13431]
SrpRbeta (105147943): signal recognition particle receptor subunit beta [K12272]
105152198: ATPase ASNA1 homolog [K01551; EC 7.3.2.7, 7.3.-.-]
105148490: Golgi to ER traffic protein 4 homolog [K23387]
105154209: ubiquitin-like protein 4A [K23388]
105148443: large proline-rich protein BAG6 isoform X1 [K23390]
105148009: small glutamine-rich tetratricopeptide repeat-containing protein alpha-like [K16365]
105145428: tail-anchored protein insertion receptor WRB-like [K22384]
105144736: transmembrane protein 208 isoform X1 [K27164]
Spase12 (105151829): signal peptidase complex subunit 1 [K12946; EC 3.4.-.-]
Spase25 (105151472): probable signal peptidase complex subunit 2 [K12947; EC 3.4.-.-]
Spase22-23 (105142945): signal peptidase complex subunit 3 [K12948; EC 3.4.-.-]
twr (105143934): signal peptidase complex catalytic subunit SEC11A [K13280; EC 3.4.21.89]
105154187: mitochondrial inner membrane protease subunit 1-like [K09647; EC 3.4.21.-]

Name of this pathway: Protein export - Acromyrmex echinatior (Panamanian leafcutter ant)
KEGG pathway aec03060
Class: Genetic Information Processing > Folding, sorting and degradation
